N-acetylmuramate degradation in Saccharomonospora piscinae

Class: Amino-sugar metabolism. Proteins placed by automatic annotation (unreviewed entries).

Member: N-acetylmuramic acid 6-phosphate etherase (EC 4.2.1.126). Genes: murQ (B1813_12135, A0A1V9A703)
  N-acetyl-D-muramate 6-phosphate + H2O = N-acetyl-D-glucosamine 6-phosphate + (R)-lactate [RHEA:26410]
